One subsystem of EMBL GEMs Mediterranea massiliensis Marseille P2645, a genome-scale metabolic model of Mediterranea massiliensis Marseille P2645: 39 reactions and 13 genes.
The model file names no subsystems; reactions are grouped by the subsystem or pathway that their identifiers have in BiGG, VMH, KEGG or MetaCyc, so a group may be only a fragment of its pathway.

1. Acetaldehyde reversible transport
   Acetaldehyde [extracellular space] <=> Acetaldehyde [cytosol]
   Genes: none (spontaneous)

2. Adenine transport in via proton symport
   Adenine [extracellular space] + H+ [extracellular space] => Adenine [cytosol] + H+ [cytosol]
   Genes: BQ7483_RS06075

3. L alanine reversible transport via proton symport
   L-Alanine [extracellular space] + H+ [extracellular space] <=> L-Alanine [cytosol] + H+ [cytosol]
   Genes: BQ7483_RS01350

4. D arabinose reversible transport
   D Arabinose [extracellular space] <=> D Arabinose [cytosol]

5. L-asparate transport via proton symport (3 H)
   L-Aspartate [extracellular space] + 3 H+ [extracellular space] => L-Aspartate [cytosol] + 3 H+ [cytosol]
   Genes: BQ7483_RS03265

6. Benzoate transport (diffusion)
   Benzoate [extracellular space] <=> Benzoate [cytosol]
   Genes: none (spontaneous)

7. Choline transport via proton symport
   Choline [extracellular space] + H+ [extracellular space] <=> Choline [cytosol] + H+ [cytosol]

8. CO2 transporter via diffusion
   CO2 [extracellular space] <=> CO2 [cytosol]
   Genes: none (spontaneous)

9. Deoxyadenosine transport in via proton symport
   Deoxyadenosine [extracellular space] + H+ [extracellular space] => Deoxyadenosine [cytosol] + H+ [cytosol]
   Genes: BQ7483_RS06345

10. Deoxycytidine transport in via proton symport
   Deoxycytidine [extracellular space] + H+ [extracellular space] => Deoxycytidine [cytosol] + H+ [cytosol]
   Genes: BQ7483_RS06345

11. Deoxyguanosine transport in via proton symport
   Deoxyguanosine [extracellular space] + H+ [extracellular space] => Deoxyguanosine [cytosol] + H+ [cytosol]
   Genes: BQ7483_RS06345

12. Deoxyinosine transport in via proton symport
   Deoxyinosine [extracellular space] + H+ [extracellular space] => Deoxyinosine [cytosol] + H+ [cytosol]
   Genes: BQ7483_RS06345

13. Deoxyribose transport via ABC system
   ATP [cytosol] + H2O [cytosol] + Deoxyribose [extracellular space] => ADP [cytosol] + H+ [cytosol] + Phosphate [cytosol] + Deoxyribose [cytosol]

14. Deoxyuridine transport in via proton symport
   Deoxyuridine [extracellular space] + H+ [extracellular space] => Deoxyuridine [cytosol] + H+ [cytosol]
   Genes: BQ7483_RS06345

15. Ethanolamine transport via diffusion  extracellular
   Ethanolamine [extracellular space] <=> Ethanolamine [cytosol]

16. Ethanol reversible transport
   Ethanol [extracellular space] <=> Ethanol [cytosol]

17. L-fucose transport via proton symport
   L-Fucose [extracellular space] + H+ [extracellular space] <=> L-Fucose [cytosol] + H+ [cytosol]
   Genes: fucP

18. Fumarate transport via proton symport (3 H)
   Fumarate [extracellular space] + 3 H+ [extracellular space] => Fumarate [cytosol] + 3 H+ [cytosol]
   Genes: BQ7483_RS03265

19. D-glucose transport in via proton symport
   D-Glucose [extracellular space] + H+ [extracellular space] => D-Glucose [cytosol] + H+ [cytosol]
   Genes: gluP

20. Guanosine transport in via proton symport
   Guanosine [extracellular space] + H+ [extracellular space] => Guanosine [cytosol] + H+ [cytosol]
   Genes: BQ7483_RS06345

21. Guanine reversible transport via proton symport
   Guanine [extracellular space] + H+ [extracellular space] => Guanine [cytosol] + H+ [cytosol]
   Genes: BQ7483_RS06075

22. H2O transport via diffusion
   H2O [extracellular space] <=> H2O [cytosol]
   Genes: BQ7483_RS14930 (can also be spontaneous)

23. H2St
   Hydrogen sulfide [extracellular space] <=> Hydrogen sulfide [cytosol]
   Genes: none (spontaneous)

24. Potassium reversible transport  via proton symport
   H+ [extracellular space] + Potassium [extracellular space] => H+ [cytosol] + Potassium [cytosol]
   Genes: BQ7483_RS01540 or BQ7483_RS05770

25. Lactose transport via proton symport
   H+ [extracellular space] + Lactose [extracellular space] <=> H+ [cytosol] + Lactose [cytosol]

26. Malate transport via proton symport (3 H)
   3 H+ [extracellular space] + L-Malate [extracellular space] => 3 H+ [cytosol] + L-Malate [cytosol]
   Genes: BQ7483_RS03265

27. Melibiose transport in via symport
   H+ [extracellular space] + Melibiose [extracellular space] => H+ [cytosol] + Melibiose [cytosol]

28. Sodium proton antiporter  HNA is 11
   Sodium [cytosol] + H+ [extracellular space] => H+ [cytosol] + Sodium [extracellular space]
   Genes: BQ7483_RS07565 or BQ7483_RS09435

29. Ammonia reversible transport
   Ammonium [extracellular space] <=> Ammonium [cytosol]
   Genes: WP_022020931.1 (can also be spontaneous)

30. NO transport (diffusion)
   Nitric oxide [extracellular space] <=> Nitric oxide [cytosol]

31. O2 transport  diffusion
   O2 [extracellular space] <=> O2 [cytosol]
   Genes: none (spontaneous)

32. Ornithine transport via diffusion
   Ornithine [extracellular space] <=> Ornithine [cytosol]

33. SO4t4 2
   2 Sodium [extracellular space] + Sulfate [extracellular space] => 2 Sodium [cytosol] + Sulfate [cytosol]
   Genes: BQ7483_RS14830

34. Spermidine transport out via proton antiport
   Spermidine [cytosol] + H+ [extracellular space] => H+ [cytosol] + Spermidine [extracellular space]

35. Succintate transport via proton symport (3 H)
   3 H+ [extracellular space] + Succinate [extracellular space] => 3 H+ [cytosol] + Succinate [cytosol]
   Genes: BQ7483_RS03265

36. Succinate transport via proton symport
   H+ [extracellular space] + Succinate [extracellular space] <=> H+ [cytosol] + Succinate [cytosol]
   Genes: BQ7483_RS03265

37. Thiamine transport in via proton symport
   H+ [extracellular space] + Thiamin [extracellular space] => H+ [cytosol] + Thiamin [cytosol]

38. Uridine transport in via proton symport
   H+ [extracellular space] + Uridine [extracellular space] => H+ [cytosol] + Uridine [cytosol]
   Genes: BQ7483_RS06345

39. Xanthosine transport in via proton symport
   H+ [extracellular space] + Xanthosine [extracellular space] <=> H+ [cytosol] + Xanthosine [cytosol]
   Genes: BQ7483_RS06345

Subsystem: Transport, extracellular